A KEGG organism pathway
Organism: Treponema parvum (Prokaryotes > Bacteria > Spirochaetota > Treponema)
The steps and any description are KEGG's general ones. This genome's genes are matched to them by orthology.

Reaction sequence 1 (genes listed for only part of it)
(1) 5-Phospho-alpha-D-ribose 1-diphosphate <=> 1-(5-Phospho-D-ribosyl)-ATP. 1-(5-Phospho-D-ribosyl)-ATP + Diphosphate <=> ATP + 5-Phospho-alpha-D-ribose 1-diphosphate (R01071, EC 2.4.2.17). Catalysed by ATP phosphoribosyltransferase: HRQ91_10170.
(2) 1-(5-Phospho-D-ribosyl)-ATP => Phosphoribosyl-AMP. 1-(5-Phospho-D-ribosyl)-ATP + H2O <=> Phosphoribosyl-AMP + Diphosphate (R04035, EC 3.6.1.31). Catalysed by phosphoribosyl-AMP cyclohydrolase / phosphoribosyl-ATP pyrophosphohydrolase: HRQ91_00305.
(3) Phosphoribosyl-AMP => 5-(5-Phospho-D-ribosylaminoformimino)-1-(5-phosphoribosyl)-imidazole-4-carboxamide. Phosphoribosyl-AMP + H2O <=> 5-(5-Phospho-D-ribosylaminoformimino)-1-(5-phosphoribosyl)-imidazole-4-carboxamide (R04037, EC 3.5.4.19). Catalysed by phosphoribosyl-AMP cyclohydrolase / phosphoribosyl-ATP pyrophosphohydrolase: HRQ91_00305.
(4) 5-(5-Phospho-D-ribosylaminoformimino)-1-(5-phosphoribosyl)-imidazole-4-carboxamide => N-(5'-Phospho-D-1'-ribulosylformimino)-5-amino-1-(5''-phospho-D-ribosyl)-4-imidazolecarboxamide. Reaction R04640. No gene is listed for this step.
(5) N-(5'-Phospho-D-1'-ribulosylformimino)-5-amino-1-(5''-phospho-D-ribosyl)-4-imidazolecarboxamide => D-erythro-1-(Imidazol-4-yl)glycerol 3-phosphate. N-(5'-Phospho-D-1'-ribulosylformimino)-5-amino-1-(5''-phospho-D-ribosyl)-4-imidazolecarboxamide + L-Glutamine <=> D-erythro-1-(Imidazol-4-yl)glycerol 3-phosphate + 1-(5'-Phosphoribosyl)-5-amino-4-imidazolecarboxamide + L-Glutamate (R04558, EC 4.3.2.10). Catalysed by imidazole glycerol-phosphate synthase subunit HisF: hisF (HRQ91_09660); imidazole glycerol-phosphate synthase subunit HisH: hisH (HRQ91_09655).
(6) D-erythro-1-(Imidazol-4-yl)glycerol 3-phosphate => 3-(Imidazol-4-yl)-2-oxopropyl phosphate. D-erythro-1-(Imidazol-4-yl)glycerol 3-phosphate <=> 3-(Imidazol-4-yl)-2-oxopropyl phosphate + H2O (R03457, EC 4.2.1.19). Catalysed by imidazoleglycerol-phosphate dehydratase: hisB (HRQ91_00885).
(7) 3-(Imidazol-4-yl)-2-oxopropyl phosphate <=> L-Histidinol phosphate. L-Histidinol phosphate + 2-Oxoglutarate <=> 3-(Imidazol-4-yl)-2-oxopropyl phosphate + L-Glutamate (R03243, EC 2.6.1.9). Catalysed by histidinol-phosphate aminotransferase: HRQ91_03065.
(8) L-Histidinol phosphate => L-Histidinol. L-Histidinol phosphate + H2O <=> L-Histidinol + Orthophosphate (R03013, EC 3.1.3.15). Catalysed by histidinol-phosphatase (PHP family): HRQ91_10030.
(9) L-Histidinol => L-Histidinal. L-Histidinol + NAD+ <=> L-Histidinal + NADH + H+ (R03012, EC 1.1.1.23). Catalysed by histidinol dehydrogenase: hisD (HRQ91_00310).
(10) L-Histidinal => L-Histidine. L-Histidinal + H2O + NAD+ <=> L-Histidine + NADH + H+ (R01163, EC 1.1.1.23). Catalysed by histidinol dehydrogenase: hisD.

Further reactions
* Urocanate => Dihydrourocanate. Dihydrourocanate + Acceptor <=> Urocanate + Reduced acceptor (R10330, EC 1.3.99.33). Catalysed by urocanate reductase: HRQ91_08135.

Name of this pathway: Histidine metabolism - Treponema parvum
KEGG pathway tpav00340
Class: Metabolism > Amino acid metabolism
